Organism: Homo sapiens
Evidence: text mining, prediction, high-throughput screens or automatic expansion of pathway diagrams; not curated as such by hand

Text-mined or predicted regulation:
1. Transcription factors without a cited paper, each regulates transcription of [this gene product]: EGR1, FOS, HNF4A [PAZAR, DoRothEA confidence D]

Target: IL11RA
Identifier: Q14626
Protein name: Interleukin-11 receptor subunit alpha